Organism: Aquilegia oxysepala
Source: MapMan bin assignment (PLAZA 5.0)

Genes assigned to this bin (9):
Aqoxy7G03869, Aqoxy3G02582, Aqoxy226s002, Aqoxy6G01951, Aqoxy6G01950, Aqoxy3G03493, Aqoxy7G01424, Aqoxy6G01229, Aqoxy7G03321

MapMan bin: Protein homeostasis > proteolysis > serine-type peptidase activities > S16-class protease (LON)
Identifier: 19.4.2.4
Parent bin: Protein homeostasis > proteolysis > serine-type peptidase activities
